Organism: Oryzias sinensis. Proteins placed by automatic annotation (unreviewed entries).

Sub-pathway: IMP from 5-formamido-1-(5-phospho-D-ribosyl)imidazole-4-carboxamide
Step 1 of 1: IMP cyclohydrolase (EC 3.5.4.10); phosphoribosylaminoimidazolecarboxamide formyltransferase (EC 2.1.2.3). Genes: ENSOSIG00000009745.1 (A0A8C7XTB6)
  IMP + H2O = 5-formamido-1-(5-phospho-D-ribosyl)imidazole-4-carboxamide [RHEA:18445]
  (6R)-10-formyltetrahydrofolate + 5-amino-1-(5-phospho-beta-D-ribosyl)imidazole-4-carboxamide = 5-formamido-1-(5-phospho-D-ribosyl)imidazole-4-carboxamide + (6S)-5,6,7,8-tetrahydrofolate [RHEA:22192]
  10-formyldihydrofolate + 5-amino-1-(5-phospho-beta-D-ribosyl)imidazole-4-carboxamide = 5-formamido-1-(5-phospho-D-ribosyl)imidazole-4-carboxamide + 7,8-dihydrofolate [RHEA:59144]

Sub-pathway: N(1)-(5-phospho-D-ribosyl)glycinamide from 5-phospho-alpha-D-ribose 1-diphosphate
Step 1 of 2: amidophosphoribosyltransferase (EC 2.4.2.14). Genes: ENSOSIG00000010832.1 (A0A8C7XYL4)
  5-phospho-beta-D-ribosylamine + L-glutamate + diphosphate = 5-phospho-alpha-D-ribose 1-diphosphate + L-glutamine + H2O [RHEA:14905]

Not placed at a step:
Other members. Genes: ENSOSIG00000003624.1 (A0A8C7WZT5), ENSOSIG00000010088.1 (A0A8C7XXL6)

Pathway: IMP biosynthesis via de novo pathway (purine metabolism) in Oryzias sinensis.
